FoF1-type ATP synthase in Thermacetogenium phaeum DSM 12270

Genome GCF_000305935.1 (Clostridia); 8 of 12 orthologous groups present.

- AtpA, FoF1-type ATP synthase, alpha subunit (COG0056; EC 7.1.2.2): TPH_RS13585 (WP_015051763.1, 511 aa)
  ATP + H2O + 4 H(+)(in) = ADP + phosphate + 5 H(+)(out)
- AtpD, FoF1-type ATP synthase, beta subunit (COG0055; EC 7.1.2.2): TPH_RS13575 (WP_015051761.1, 480 aa)
  ATP + H2O + 4 H(+)(in) = ADP + phosphate + 5 H(+)(out)
- AtpG, FoF1-type ATP synthase, gamma subunit (COG0224; EC 7.1.2.2): TPH_RS13580 (WP_015051762.1, 293 aa)
  ATP + H2O + 4 H(+)(in) = ADP + phosphate + 5 H(+)(out)
- AtpH, FoF1-type ATP synthase, delta subunit (COG0712; EC 7.1.2.2): TPH_RS13590 (WP_015051764.1, 188 aa)
  ATP + H2O + 4 H(+)(in) = ADP + phosphate + 5 H(+)(out)
- AtpC, FoF1-type ATP synthase, epsilon subunit (COG0355; EC 7.1.2.2): TPH_RS13570 (WP_015051760.1, 146 aa)
  ATP + H2O + 4 H(+)(in) = ADP + phosphate + 5 H(+)(out)
- AtpB, FoF1-type ATP synthase, membrane subunit a (COG0356; EC 7.1.2.2): TPH_RS13605 (WP_015051767.1, 224 aa)
  ATP + H2O + 4 H(+)(in) = ADP + phosphate + 5 H(+)(out)
- AtpF, FoF1-type ATP synthase, membrane subunit b or b' (COG0711; EC 7.1.2.2): TPH_RS13595 (WP_015051765.1, 161 aa)
  ATP + H2O + 4 H(+)(in) = ADP + phosphate + 5 H(+)(out)
- AtpE, FoF1-type ATP synthase, membrane subunit c/Archaeal/vacuolar-type H+-ATPase, subunit K (COG0636; EC 7.1.2.2): TPH_RS13600 (WP_015051766.1, 78 aa)
  ATP + H2O + 4 H(+)(in) = ADP + phosphate + 5 H(+)(out)
Not found in this genome: AtpI (COG3312), AtpZ (COG5336), Atp1 (COG5756), AtpR (COG5757)
